Organism: Hortaea werneckii EXF-2000. Proteins placed by automatic annotation (unreviewed entries).

Sub-pathway: (S)-3-hydroxy-3-methylglutaryl-CoA from 3-isovaleryl-CoA
Step 2 of 3: methylcrotonoyl-CoA carboxylase (EC 6.4.1.4). Genes: BTJ68_15094 (A0A1Z5SLV2), BTJ68_11349 (A0A1Z5SZH6)
  3-methylbut-2-enoyl-CoA + hydrogencarbonate + ATP = 3-methyl-(2E)-glutaconyl-CoA + ADP + phosphate + H(+) [RHEA:13589]

Not placed at a step:
Member: propionyl-CoA carboxylase (EC 6.4.1.3). Genes: BTJ68_11449 (A0A1Z5SX00), BTJ68_00345 (A0A1Z5TUQ8)
  butanoyl-CoA + hydrogencarbonate + ATP = (2S)-ethylmalonyl-CoA + ADP + phosphate + H(+) [RHEA:59520]
  propanoyl-CoA + hydrogencarbonate + ATP = (S)-methylmalonyl-CoA + ADP + phosphate + H(+) [RHEA:23720]

Pathway: L-leucine degradation (amino-acid degradation) in Hortaea werneckii EXF-2000.
